A KEGG organism pathway
Organism: Homalodisca vitripennis (glassy-winged sharpshooter) (Eukaryotes > Animals > Insects > other Insecta)
Derived from the reference map by orthology, which does not show that the pathway is active here.

[Genes]
* 124362150: aladin-like [K14320]
* 124362140: nucleoporin NUP42-like [K14321]
* 124360183: DEAD-box helicase Dbp80-like isoform X1 [K18655; EC 5.6.2.7]
* 124368962: DEAD-box helicase Dbp80-like [K18655; EC 5.6.2.7]
* Rae1 (124368152): protein Rae1 [K14298]
* RanGAP (124365155): ran GTPase-activating protein 1 [K14319]
* lwr (124374230): SUMO-conjugating enzyme UBC9-B [K10577]
* Sumo (124368797): small ubiquitin-related modifier 3 [K12160]
* Nup160 (124364201): nuclear pore complex protein Nup160 homolog isoform X1 [K14303]
* 124362738: nuclear pore complex protein Nup85-like [K14304]
* 124372320: LOW QUALITY PROTEIN: nuclear pore complex protein Nup85-like [K14304]
* 124353226: protein SEC13 homolog [K14004]
* Nup107 (124370620): nuclear pore complex protein Nup107 isoform X1 [K14301]
* Nup133 (124360130): nuclear pore complex protein Nup133 [K14300]
* Nup44A (124364970): nucleoporin SEH1 [K14299]
* Nup43 (124352813): nucleoporin Nup43 [K14305]
* Nup37 (124362498): nucleoporin Nup37 [K14302]
* 124355356: LOW QUALITY PROTEIN: nuclear pore glycoprotein p62-like [K14306]
* 124357787: nucleoporin p58/p45-like [K14307]
* Nup54 (124360139): nuclear pore complex protein Nup54 [K14308]
* 124352769: LOW QUALITY PROTEIN: nuclear pore complex protein Nup205-like [K14310]
* 124370442: nuclear pore complex protein Nup205-like [K14310]
* Nup154 (124352703): nuclear pore complex protein Nup155 [K14312]
* 124364570: nuclear pore complex protein Nup93-like [K14309]
* Nup35 (124359724): nucleoporin NUP35 isoform X1 [K14313]
* Ndc1 (124363285): nucleoporin NDC1 [K14315]
* 124355077: LOW QUALITY PROTEIN: nuclear pore membrane glycoprotein 210-like [K14314]
* Kr-h2 (124357540): Krueppel homolog 2 isoform X1 [K20724]
* 124362604: LOW QUALITY PROTEIN: nucleoprotein TPR-like [K09291]
* Nup50 (124362507): nuclear pore complex protein Nup50 [K14295]
* 124358749: nuclear pore complex protein Nup153-like isoform X1 [K14296]
* Pen (124359376): importin subunit alpha-1 [K15043]
* Kap-alpha3 (124364884): importin subunit alpha-3 [K23583]
* Kap-alpha1 (124358989): importin subunit alpha-7 [K15042]
* Fs(2)Ket (124364802): LOW QUALITY PROTEIN: importin subunit beta-1 [K14293]
* Tnpo (124355043): transportin-1 [K18752]
* Tnpo-SR (124357281): transportin-3 [K15436]
* Karybeta3 (124359941): importin-5 isoform X1 [K20222]
* 124374839: LOW QUALITY PROTEIN: importin-7-like [K20223]
* 124365898: importin-11-like [K25201]
* 124366732: importin-11-like [K25201]
* cdm (124366771): importin-13 [K25202]
* Snup (124354630): snurportin-1 [K13151]
* emb (124356901): exportin-1 [K14290]
* Cse1 (124357979): exportin-2 [K18423]
* 124361289: LOW QUALITY PROTEIN: exportin-4-like [K25203]
* Ranbp21 (124362247): exportin-5 [K14289]
* ebo (124367772): exportin-6-A isoform X1 [K25204]
* Ranbp16 (124353147): exportin-7 isoform X1 [K18460]
* Ran (124367857): GTP-binding nuclear protein Ran [K07936]
* 124359623: LOW QUALITY PROTEIN: elongation factor 1-alpha-like [K03231]
* 124355317: phosphorylated adapter RNA export protein-like isoform X1 [K14291]
* 124355975: phosphorylated adapter RNA export protein-like [K14291]
* Cbp80 (124366034): nuclear cap-binding protein subunit 1 [K12882]
* Cbp20 (124359604): nuclear cap-binding protein subunit 2 [K12883]
* 124363956: nuclear cap-binding protein subunit 2-like [K12883]
* Nmd3 (124362393): 60S ribosomal export protein NMD3 [K07562]
* tsu (124354781): RNA-binding protein 8A [K12876]
* mago (124367460): protein mago nashi homolog [K12877]
* 124352659: eukaryotic initiation factor 4A-III [K13025; EC 5.6.2.7]
* Acn (124364287): apoptotic chromatin condensation inducer in the nucleus [K12875]
* Bin1 (124353732): histone deacetylase complex subunit SAP18 [K14324]
* Pnn (124352818): pinin isoform X1 [K13114]
* 124367989: THO complex subunit 4-like [K12881]
* 124370099: THO complex subunit 4-like [K12881]
* 124370585: THO complex subunit 4-like [K12881]
* 124370586: THO complex subunit 4-like [K12881]
* 124370635: THO complex subunit 4-like [K12881]
* 124370790: THO complex subunit 4-like [K12881]
* 124370816: aly/REF export factor 2-like [K12881]
* 124370817: THO complex subunit 4-like [K12881]
* 124371449: THO complex subunit 4-like [K12881]
* 124371451: THO complex subunit 4-like [K12881]
* 124371452: THO complex subunit 4-like [K12881]
* 124371453: THO complex subunit 4-like [K12881]
* 124372931: THO complex subunit 4-A-like [K12881]
* 124373895: THO complex subunit 4-like [K12881]
* 124373896: THO complex subunit 4-like [K12881]
* 124373897: THO complex subunit 4-like [K12881]
* 124373898: THO complex subunit 4-like [K12881]
* 124373899: THO complex subunit 4-like [K12881]
* 124373900: THO complex subunit 4-like [K12881]
* 124373901: THO complex subunit 4-like [K12881]
* 124373902: THO complex subunit 4-like [K12881]
* 124373903: THO complex subunit 4-like [K12881]
* 124374092: THO complex subunit 4-like [K12881]
* 124374253: THO complex subunit 4-like [K12881]
* 124374878: THO complex subunit 4-like [K12881]
* 124365742: LOW QUALITY PROTEIN: regulator of nonsense transcripts 1 homolog [K14326; EC 5.6.2.5, 5.6.2.3]
* 124358360: regulator of nonsense transcripts 2-like [K14327]
* Upf2 (124369048): regulator of nonsense transcripts 2 isoform X1 [K14327]
* 124356701: nuclear RNA export factor 1-like [K14284]
* Nxt1 (124363458): NTF2-related export protein [K14285]
* Pym (124365861): partner of Y14 and mago [K14294]
* Hpr1 (124353596): THO complex subunit 1 [K12878]
* tho2 (124357980): THO complex subunit 2 isoform X1 [K12879]
* 124360534: THO complex subunit 7 homolog isoform X1 [K13176]
* tex (124355040): LOW QUALITY PROTEIN: THO complex subunit 3 [K12880]

Name of this pathway: Nucleocytoplasmic transport - Homalodisca vitripennis (glassy-winged sharpshooter)
KEGG pathway hvi03013
Class: Genetic Information Processing > Translation

The exchange of molecules between the nucleus and cytoplasm is mediated through nuclear pore complexes (NPCs) embedded in the nuclear envelope. The NPC is composed of highly conserved, distinct structural modules: the inner pore ring, the cytoplasmic and nuclear rings as well as the cytoplasmic filaments and the nuclear basket. Nuclear transport receptors (e.g. importins and exportins) mediate translocation of cargos through the NPC. Cargo proteins harbouring a nuclear export signal (NES) bind to exportins and Ran-GTP to form an export complex in the nucleoplasm. Nuclear export of bulk mRNA is provided by the non-karyopherin transport proteins TAP-p15 in a Ran-GTP-independent manner. Several EJC factors are known to function in mRNA export.

[Related pathways]
* mRNA surveillance pathway
